Predicted complex FOXC1-IER2-IER5-PABIR1 and others
Organism: Homo sapiens
Complex Portal accession: CPX-23220

Components:
1. PPP2R1A (Serine/threonine-protein phosphatase 2A 65 kDa regulatory subunit A alpha isoform, UniProt P30153)
2. FOXC1 (Forkhead box protein C1, UniProt Q12948)
3. SERTAD2 (SERTA domain-containing protein 2, UniProt Q14140)
4. SGO2 (Shugoshin 2, UniProt Q562F6)
5. IER5 (Immediate early response gene 5 protein, UniProt Q5VY09)
6. PABIR1 (PPP2R1A-PPP2R2A-interacting phosphatase regulator 1, UniProt Q96E09)
7. IER2 (Immediate early response gene 2 protein, UniProt Q9BTL4)
8. SERTAD4 (SERTA domain-containing protein 4, UniProt Q9NUC0)
9. TBCCD1 (TBCC domain-containing protein 1, UniProt Q9NVR7)
10. PPP2R2C (Serine/threonine-protein phosphatase 2A 55 kDa regulatory subunit B gamma isoform, UniProt Q9Y2T4)
11. PPME1 (Protein phosphatase methylesterase 1, UniProt Q9Y570)

hu.MAP: huMAP3_00847.1
Evidence: machine learning method evidence used in automatic assertion (ECO:0008004)